Organism: Saccharopolyspora karakumensis. Proteins placed by automatic annotation (unreviewed entries).

Member: pyrroloquinoline-quinone synthase (EC 1.3.3.11). Genes: pqqC (E1202_28710, A0A4R5BAE6)
  6-(2-amino-2-carboxyethyl)-7,8-dioxo-1,2,3,4,7,8-hexahydroquinoline-2,4-dicarboxylate + 3 O2 = pyrroloquinoline quinone + 2 H2O2 + 2 H2O + H(+) [RHEA:10692]
Member: PqqA peptide cyclase (EC 1.21.98.4). Genes: pqqE (E1202_28700, A0A4R5B5V8)
  [PQQ precursor protein] + S-adenosyl-L-methionine = E-Y cross-linked-[PQQ precursor protein] + 5'-deoxyadenosine + L-methionine + H(+) [RHEA:56836]
Other members. Genes: pqqA (E1202_28685, A0A4R5B5W6), pqqB (E1202_28715, A0A4R5B6Y8), pqqD (E1202_28705, A0A4R5B9D0), pqqA (E1202_28720, A0A4R5B9E0)

Pathway: pyrroloquinoline quinone biosynthesis (cofactor biosynthesis) in Saccharopolyspora karakumensis.
